Fatty acid biosynthesis in Staphylococcus saprophyticus subsp. saprophyticus ATCC 15305 = NCTC 7292

Class: Lipid metabolism. Proteins placed by automatic annotation (unreviewed entries).

Member: 3-oxoacyl-[acyl-carrier-protein] reductase (EC 1.1.1.100). Genes: SSP1538 (Q49X15)
  a (3R)-hydroxyacyl-[ACP] + NADP(+) = a 3-oxoacyl-[ACP] + NADPH + H(+) [RHEA:17397]
Member: beta-ketoacyl-[acyl-carrier-protein] synthase I (EC 2.3.1.41); beta-ketoacyl-[acyl-carrier-protein] synthase II (EC 2.3.1.179). Genes: SSP1797 (Q49WB7)
  a fatty acyl-[ACP] + malonyl-[ACP] + H(+) = a 3-oxoacyl-[ACP] + holo-[ACP] + CO2 [RHEA:22836]
  (9Z)-hexadecenoyl-[ACP] + malonyl-[ACP] + H(+) = 3-oxo-(11Z)-octadecenoyl-[ACP] + holo-[ACP] + CO2 [RHEA:55040]
Member: [acyl-carrier-protein] S-malonyltransferase (EC 2.3.1.39). Genes: SSP1539 (Q49X14)
  holo-[ACP] + malonyl-CoA = malonyl-[ACP] + CoA [RHEA:41792]
Other members. Genes: SSP1227 (Q49XX2)
